Lipid metabolism > fatty acid biosynthesis > citrate shuttle > MPC pyruvate carrier complex > component MPC1
Allium sativum, MapMan bin assignment (PLAZA 5.0)

Identifier: 5.1.1.5.1
Parent bin: Lipid metabolism > fatty acid biosynthesis > citrate shuttle > MPC pyruvate carrier complex

Genes assigned to this bin (2):
- Asa1G00114
- Asa8G02769
